CRISPR-Cas system in Pyrobaculum aerophilum IM2

Genome GCF_000007225.1 (Crenarchaeota); 15 of 46 orthologous groups present.

- Cas3, CRISPR-Cas type I system-associated endonuclease/helicase Cas3 (COG1203): PAE_RS00205 (WP_011007011.1, 609 aa), PAE_RS00620 (WP_011007099.1, 554 aa)
- Csm5, CRISPR-Cas system type III CSM-effector complex subunit Csm5, RAMP superfamily Cas7 group (COG1332): PAE_RS00335 (WP_011007039.1, 310 aa)
- Csm3, CRISPR-Cas system type III CSM-effector complex subunit Csm3, RAMP superfamily Cas7 group (COG1337): PAE_RS00345 (WP_011007041.1, 308 aa)
- Cas2, CRISPR/Cas system-associated endoribonuclease Cas2 (COG1343): PAE_RS00245 (WP_011007019.1, 95 aa), PAE_RS00580 (WP_011007092.1, 91 aa)
- Cas10, CRISPR/Cas system-associated protein Cas10, large subunit of type III CRISPR-Cas systems, contains HD superfamily nuclease domain (COG1353): PAE_RS00330 (WP_011007038.1, 790 aa)
- Cas4, CRISPR/Cas system-associated exonuclease Cas4, RecB family (COG1468): PAE_RS00240 (WP_011007018.1, 171 aa), PAE_RS00575 (WP_011007091.1, 190 aa), PAE_RS05760 (WP_011008178.1, 214 aa)
- Csx1, CRISPR/Cas system-associated protein Csx1, contains CARF domain (COG1517): PAE_RS00360 (WP_011007044.1, 476 aa), PAE_RS00375 (WP_011007046.1, 551 aa), PAE_RS00385 (WP_011007048.1, 329 aa)
- Cas1, CRISPR-Cas system-associated integrase Cas1 (COG1518): PAE_RS00250 (WP_226976147.1, 313 aa), PAE_RS00585 (WP_011007093.1, 295 aa)
- Csm4, CRISPR-Cas system type III CSM-effector complex subunit Csm4, RAMP superfamily Cas5 group (COG1567): PAE_RS00340 (WP_011007040.1, 294 aa)
- Cas5, CRISPR/Cas system-associated protein Cas5, RAMP superfamily (COG1688): PAE_RS00625 (WP_011007100.1, 230 aa)
- Cas7, CRISPR-Cas system type I effector complex subunit Cas7,  RAMP superfamily (COG1857): PAE_RS00630 (WP_011007101.1, 325 aa)
- Cas3, CRISPR/Cas system-associated endonuclease Cas3-HD (COG2254): PAE_RS00200 (WP_011007010.1, 272 aa), PAE_RS00615 (WP_011007098.1, 255 aa)
- Csm6, CRISPR-Cas system-associated protein Csm6, contains CARF domain (COG4006): PAE_RS00400 (WP_011007051.1, 216 aa)
- Cas4, CRISPR/Cas system-associated exonuclease Cas4, RecB family (COG4343): PAE_RS00255 (WP_011007021.1, 288 aa), PAE_RS00590 (WP_011007094.1, 282 aa)
- Cas6a, CRISPR/Cas system endoribonuclease Cas6, RAMP superfamily (COG5551): PAE_RS00225 (WP_011007015.1, 246 aa), PAE_RS00410 (WP_011007053.1, 149 aa), PAE_RS00415 (WP_128621378.1, 94 aa), PAE_RS00570 (WP_128867159.1, 259 aa), PAE_RS00640 (WP_011007103.1, 254 aa)
Not found in this genome: Cmr4 (COG1336), Cmr1 (COG1367), Csm2 (COG1421), Cas6 (COG1583), Cmr6 (COG1604), Cmr3 (COG1769), Cmr5 (COG3337), Csa3 (COG3415), Cas9 (COG3513), Cas7 (COG3649), Cas10d (COG5930), Cas12a (COG5931), Cas3f (COG5932), Cas5f (COG5933), Cas6e (COG5934), Cas6f (COG5935), Cas7f (COG5936), Cas8a4 (COG5937), Cas8b1 (COG5938), Cas8b2 (COG5939), Cas8b3 (COG5940), Cas8c (COG5941), Cas8e (COG5942), Cas8f (COG5943), Cas8g1 (COG5944), Csb1gr7 (COG5945), Csb5gr5 (COG5946), Csc1gr5 (COG5947), Csc2gr7 (COG5948), Cse2gr11 (COG5949), Csx10gr5 (COG5950)
